Novobiocin biosynthesis in Trichomonas vaginalis G3
Subsystem of Path2Models BMID000000141315, a genome-scale metabolic model of Trichomonas vaginalis G3. It holds 1 reaction and 5 genes.
The model assigns no subsystems; reactions are grouped by the KEGG pathway of their KEGG reaction, so a group may be only a fragment of its pathway. Arrows are two-way because the pipeline did not curate directions.

1. L-tyrosine:2-oxoglutarate aminotransferase (MNXR32524_i), EC 2.6.1.1, 2.6.1.5, 2.6.1.57, 2.6.1.9
   2-oxoglutarate + L-tyrosine zwitterion <=> 3-(4-hydroxyphenyl)pyruvate + L-glutamate  (intracellular)
   Genes: TVAG_020800 or TVAG_268020 or TVAG_419720 or TVAG_430210 or TVAG_431780